CDP-diacylglycerol biosynthesis in Jaculus jaculus

Class: Phospholipid metabolism. Proteins placed by automatic annotation (unreviewed entries).

Sub-pathway: CDP-diacylglycerol from sn-glycerol 3-phosphate
Step 1 of 3: glycerol-3-phosphate 1-O-acyltransferase (EC 2.3.1.15). Genes: Gpam (A0A8C5LCX6)
  sn-glycerol 3-phosphate + an acyl-CoA = a 1-acyl-sn-glycero-3-phosphate + CoA [RHEA:15325]
  sn-glycerol 3-phosphate + hexadecanoyl-CoA = 1-hexadecanoyl-sn-glycero-3-phosphate + CoA [RHEA:35723]
  sn-glycerol 3-phosphate + (9Z)-octadecenoyl-CoA = 1-(9Z-octadecenoyl)-sn-glycero-3-phosphate + CoA [RHEA:37199]
  (9Z,12Z)-octadecadienoyl-CoA + sn-glycerol 3-phosphate = 1-(9Z,12Z)-octadecadienoyl-sn-glycero-3-phosphate + CoA [RHEA:37203]
  dodecanoyl-CoA + sn-glycerol 3-phosphate = 1-dodecanoyl-sn-glycerol 3-phosphate + CoA [RHEA:35727]
  sn-glycerol 3-phosphate + octadecanoyl-CoA = 1-octadecanoyl-sn-glycero-3-phosphate + CoA [RHEA:37195]
  1-acyl-sn-glycero-3-phospho-(1'-sn-glycerol) + an acyl-CoA = a 1,2-diacyl-sn-glycero-3-phospho-(1'-sn-glycerol) + CoA [RHEA:33203]
Step 3 of 3: phosphatidate cytidylyltransferase (EC 2.7.7.41). Genes: Tamm41 (A0A8C5KVE8)
  a 1,2-diacyl-sn-glycero-3-phosphate + CTP + H(+) = a CDP-1,2-diacyl-sn-glycerol + diphosphate [RHEA:16229]
Step 3 of 3: phosphatidate cytidylyltransferase (EC 2.7.7.41). Genes: Cds1 (A0A8C5L5I6)
  a 1,2-diacyl-sn-glycero-3-phosphate + CTP + H(+) = a CDP-1,2-diacyl-sn-glycerol + diphosphate [RHEA:16229]
  1-hexadecanoyl-2-(5Z,8Z,11Z,14Z-eicosatetraenoyl)-sn-glycero-3-phosphate + CTP + H(+) = 1-hexadecanoyl-2-(5Z,8Z,11Z,14Z-eicosatetraenoyl)-sn-glycero-3-cytidine-5'-diphosphate + diphosphate [RHEA:45652]
  1,2-di-(9Z-octadecenoyl)-sn-glycero-3-phosphate + CTP + H(+) = 1,2-di-(9Z-octadecenoyl)-sn-glycero-3-cytidine-5'-diphosphate + diphosphate [RHEA:45676]
  1,2-di-(9Z,12Z-octadecadienoyl)-sn-glycero-3-phosphate + CTP + H(+) = 1,2-di-(9Z,12Z-octadecadienoyl)-sn-glycero-3-cytidine-5'-diphosphate + diphosphate [RHEA:45672]
  1-octadecanoyl-2-(9Z-octadecenoyl)-sn-glycero-3-phosphate + CTP + H(+) = 1-octadecanoyl-2-(9Z-octadecenoyl)-sn-glycero-3-cytidine-5'-diphosphate + diphosphate [RHEA:45664]
  1-octadecanoyl-2-(4Z,7Z,10Z,13Z,16Z,19Z-docosahexaenoyl)-sn-glycero-3-phosphate + CTP + H(+) = 1-octadecanoyl-2-(4Z,7Z,10Z,13Z,16Z,19Z-docosahexaenoyl)-sn-glycero-3-cytidine-5'-diphosphate + diphosphate [RHEA:45668]
  1-octadecanoyl-2-(5Z,8Z,11Z,14Z-eicosatetraenoyl)-sn-glycero-3-phosphate + CTP + H(+) = 1-octadecanoyl-2-(5Z,8Z,11Z,14Z-eicosatetraenoyl)-sn-glycero-3-cytidine-5'-diphosphate + diphosphate [RHEA:45648]
  1-octadecanoyl-2-(9Z,12Z-octadecadienoyl)-sn-glycero-3-phosphate + CTP + H(+) = 1-octadecanoyl-2-(9Z,12Z-octadecadienoyl)-sn-glycero-3-cytidine-5'-diphosphate + diphosphate [RHEA:45660]
  1,2-di-(5Z,8Z,11Z,14Z)-eicosatetraenoyl-sn-glycero-3-phosphate + CTP + H(+) = 1,2-di-(5Z,8Z,11Z,14Z-eicosatetraenoyl)-sn-glycero-3-cytidine-5'-diphosphate + diphosphate [RHEA:45656]
Step 3 of 3: phosphatidate cytidylyltransferase (EC 2.7.7.41). Genes: Cds1 (A0A8C5L7M0)
  a 1,2-diacyl-sn-glycero-3-phosphate + CTP + H(+) = a CDP-1,2-diacyl-sn-glycerol + diphosphate [RHEA:16229]
  1,2-di-(5Z,8Z,11Z,14Z)-eicosatetraenoyl-sn-glycero-3-phosphate + CTP + H(+) = 1,2-di-(5Z,8Z,11Z,14Z-eicosatetraenoyl)-sn-glycero-3-cytidine-5'-diphosphate + diphosphate [RHEA:45656]
  1,2-di-(9Z,12Z-octadecadienoyl)-sn-glycero-3-phosphate + CTP + H(+) = 1,2-di-(9Z,12Z-octadecadienoyl)-sn-glycero-3-cytidine-5'-diphosphate + diphosphate [RHEA:45672]
  1-octadecanoyl-2-(5Z,8Z,11Z,14Z-eicosatetraenoyl)-sn-glycero-3-phosphate + CTP + H(+) = 1-octadecanoyl-2-(5Z,8Z,11Z,14Z-eicosatetraenoyl)-sn-glycero-3-cytidine-5'-diphosphate + diphosphate [RHEA:45648]
  1-octadecanoyl-2-(9Z,12Z-octadecadienoyl)-sn-glycero-3-phosphate + CTP + H(+) = 1-octadecanoyl-2-(9Z,12Z-octadecadienoyl)-sn-glycero-3-cytidine-5'-diphosphate + diphosphate [RHEA:45660]
  1,2-di-(9Z-octadecenoyl)-sn-glycero-3-phosphate + CTP + H(+) = 1,2-di-(9Z-octadecenoyl)-sn-glycero-3-cytidine-5'-diphosphate + diphosphate [RHEA:45676]
  1-octadecanoyl-2-(9Z-octadecenoyl)-sn-glycero-3-phosphate + CTP + H(+) = 1-octadecanoyl-2-(9Z-octadecenoyl)-sn-glycero-3-cytidine-5'-diphosphate + diphosphate [RHEA:45664]
  1-octadecanoyl-2-(4Z,7Z,10Z,13Z,16Z,19Z-docosahexaenoyl)-sn-glycero-3-phosphate + CTP + H(+) = 1-octadecanoyl-2-(4Z,7Z,10Z,13Z,16Z,19Z-docosahexaenoyl)-sn-glycero-3-cytidine-5'-diphosphate + diphosphate [RHEA:45668]
  1-hexadecanoyl-2-(5Z,8Z,11Z,14Z-eicosatetraenoyl)-sn-glycero-3-phosphate + CTP + H(+) = 1-hexadecanoyl-2-(5Z,8Z,11Z,14Z-eicosatetraenoyl)-sn-glycero-3-cytidine-5'-diphosphate + diphosphate [RHEA:45652]
